# D-Amino acid metabolism - Baekduia soli
KEGG pathway bsol00470
Organism: Baekduia soli (Prokaryotes > Bacteria > Actinomycetota > Baekduia)
Genes are placed on KEGG's reference pathway by orthology. The organism may not use every step.
Class: Metabolism > Metabolism of other amino acids

Reactions:
- L-Arginine <=> D-Arginine (R00567, EC 5.1.1.10). Catalysed by amino-acid racemase: FSW04_09425.
- L-Alanine <=> D-Alanine (R00401, EC 5.1.1.1). Catalysed by alanine racemase: alr (FSW04_21720).
- D-Alanine => D-Alanyl-D-alanine. ATP + 2 D-Alanine <=> ADP + Orthophosphate + D-Alanyl-D-alanine (R01150, EC 6.3.2.4). Catalysed by D-alanine-D-alanine ligase: FSW04_03915.
- L-Glutamine <=> D-Glutamine (R00579, EC 5.1.1.10). Catalysed by amino-acid racemase: FSW04_09425.
- D-Glutamine => D-Glutamate. D-Glutamine + H2O <=> D-Glutamate + Ammonia (R01579, EC 3.5.1.2). Catalysed by phosphoribosylformylglycinamidine synthase subunit PurQ / glutaminase: purQ (FSW04_04970).
- D-Glutamate => UDP-N-acetylmuramoyl-L-alanyl-D-glutamate. ATP + UDP-N-acetylmuramoyl-L-alanine + D-Glutamate <=> ADP + Orthophosphate + UDP-N-acetylmuramoyl-L-alanyl-D-glutamate (R02783, EC 6.3.2.9). Catalysed by UDP-N-acetylmuramoylalanine--D-glutamate ligase: murD (FSW04_14165).
- N-Acetyl-D-glutamate <=> N-Acetyl-L-glutamate (R13097, EC 5.1.1.25). Catalysed by L-Ala-D/L-Glu epimerase / N-acetyl-D-glutamate racemase: FSW04_15655.
- L-Glutamate <=> D-Glutamate (R00260, EC 5.1.1.3). Catalysed by glutamate racemase: FSW04_21830.
- L-Serine <=> D-Serine (R00589, EC 5.1.1.10). Catalysed by amino-acid racemase: FSW04_09425.
- L-Ornithine <=> D-Ornithine (R00672, EC 5.1.1.10). Catalysed by amino-acid racemase: FSW04_09425.
- D-Phenylalanine => Phenylpyruvate. D-Phenylalanine + H2O + Quinone <=> Phenylpyruvate + Ammonia + Hydroquinone (R01374, EC 1.4.5.1). Catalysed by D-amino-acid dehydrogenase: FSW04_01415, FSW04_12585.
- L-Cysteine <=> D-Cysteine (R00903, EC 5.1.1.10). Catalysed by amino-acid racemase: FSW04_09425.
- LL-2,6-Diaminoheptanedioate <=> meso-2,6-Diaminoheptanedioate (R02735, EC 5.1.1.7). Catalysed by diaminopimelate epimerase: dapF (FSW04_16265).
- L-Lysine <=> D-Lysine (R00460, EC 5.1.1.10). Catalysed by amino-acid racemase: FSW04_09425.
